C4 photosynthetic carbon assimilation cycle, NAD-ME type in Corynebacterium pseudopelargi
Subsystem of Corynebacterium-Pseudopelargi (paromita98/RECONSTRUCTION-OF-GENOME-SCALE-METABOLIC-MODEL), a genome-scale metabolic model of Corynebacterium pseudopelargi. It holds 10 reactions and 5 genes.

reaction | equation | compartment | EC | gene rule | PMID
rxn00191_c0: L-Alanine:2-oxoglutarate aminotransferase | 2-Oxoglutarate + L-Alanine <-> Pyruvate + L-Glutamate | cytosol | 2.6.1.2 | NZ_CP033898_1_229933_228731 | -
rxn00260_c0: L-Aspartate:2-oxoglutarate aminotransferase | 2-Oxoglutarate + L-Aspartate <-> L-Glutamate + Oxaloacetate | cytosol | 2.6.1.1 | - | -
rxn00493_c0: L-Phenylalanine:2-oxoglutarate aminotransferase | 2-Oxoglutarate + L-Phenylalanine <-> L-Glutamate + Phenylpyruvate | cytosol | 2.6.1.1, 2.6.1.57, 2.6.1.27 | - | -
rxn00527_c0: L-Tyrosine:2-oxoglutarate aminotransferase | 2-Oxoglutarate + L-Tyrosine <-> L-Glutamate + p-hydroxyphenylpyruvate | cytosol | 2.6.1.1 | - | -
rxn00647_c0: L-Cysteine:2-oxoglutarate aminotransferase | 2-Oxoglutarate + L-Cysteine <-> L-Glutamate + Mercaptopyruvate | cytosol | 2.6.1.1 | - | -
rxn01757_c0: L-Cysteate:2-oxoglutarate aminotransferase | 2-Oxoglutarate + L-Cysteate <-> L-Glutamate + 3-Sulfopyruvate | cytosol | 2.6.1.1 | - | -
rxn01906_c0: 3-Sulfino-L-alanine:2-oxoglutarate aminotransferase | 2-Oxoglutarate + 3-Sulfinoalanine <-> L-Glutamate + 3-Sulfinopyruvate | cytosol | 2.6.1.1 | - | -
rxn15507_c0: L-erythro-4-Hydroxyglutamate:2-oxoglutarate aminotransferase | 2-Oxoglutarate + (2S,4R)-2-amino-4-hydroxypentanedioate <-> L-Glutamate + (2R)-2-hydroxy-4-oxopentanedioate | cytosol | 2.6.1.23 | NZ_CP033898_1_1744136_1744903 | -
rxn00162_c0: oxaloacetate carboxy-lyase (pyruvate-forming) | H+ + Oxaloacetate -> CO2 + Pyruvate | cytosol | 4.1.1.112, 4.1.1.3, 7.2.4.2 | NZ_CP033898_1_1766425_1764956 or NZ_CP033898_1_1857706_1854335 | -
rxn00248_c0: (S)-malate:NAD+ oxidoreductase | NAD + L-Malate <-> H+ + NADH + Oxaloacetate | cytosol | 1.1.1.37 | NZ_CP033898_1_551187_552155 | -